# Protein biosynthesis > aminoacyl-tRNA synthetase activities > phenylalanine-tRNA ligase

Organism: Miscanthus sinensis
Source: MapMan bin assignment (PLAZA 5.0)

Genes assigned to this bin (3):
- Misin06G163500
- MisinT416700
- Misin06G256300

Identifier: 17.2.15
Parent bin: Protein biosynthesis > aminoacyl-tRNA synthetase activities
